Carbohydrate metabolism > starch metabolism > degradation > maltose metabolism > cytosolic glucanotransferase (DPE2)
Digitaria exilis, MapMan bin assignment (PLAZA 5.0)

Identifier: 3.2.3.5.1
Parent bin: Carbohydrate metabolism > starch metabolism > degradation > maltose metabolism

Genes assigned to this bin (2):
- Dexi2A01G0036070
- Dexi2B01G0034750
